A KEGG organism pathway
Organism: Tympanuchus pallidicinctus (lesser prairie-chicken) (Eukaryotes > Animals > Birds > Galliformes)
Derived from the reference map by orthology, which does not show that the pathway is active here.

[Genes]
  FUT8 (128085444): alpha-(1,6)-fucosyltransferase isoform X1 [K00717; EC 2.4.1.68]
  B4GALT1 (128089755): beta-1,4-galactosyltransferase 1 [K07966; EC 2.4.1.22, 2.4.1.90, 2.4.1.38, 2.4.1.-]
  B4GALT2 (128072396): beta-1,4-galactosyltransferase 2 [K07967; EC 2.4.1.22, 2.4.1.90, 2.4.1.38, 2.4.1.-]
  B4GALT3 (128091615): beta-1,4-galactosyltransferase 3 [K07968; EC 2.4.1.90, 2.4.1.38, 2.4.1.-]
  B3GNT2 (128079807): N-acetyllactosaminide beta-1,3-N-acetylglucosaminyltransferase 2 [K00741; EC 2.4.1.149]
  128082309: carbohydrate sulfotransferase 6-like isoform X1 [K09671; EC 2.8.2.-]
  B4GALT4 (128091583): beta-1,4-galactosyltransferase 4 [K07969; EC 2.4.1.90, 2.4.1.275, 2.4.1.-]
  B3GNT7 (128082617): UDP-GlcNAc:betaGal beta-1,3-N-acetylglucosaminyltransferase 7 [K09664; EC 2.4.1.-]
  CHST1 (128087388): carbohydrate sulfotransferase 1 [K01022; EC 2.8.2.21]
  ST3GAL3 (128072393): CMP-N-acetylneuraminate-beta-1,4-galactoside alpha-2,3-sialyltransferase isoform X1 [K00781; EC 2.4.3.6]
  CHST2 (128082365): carbohydrate sulfotransferase 2 [K04745; EC 2.8.2.-]
  128082310: carbohydrate sulfotransferase 4-like [K04746; EC 2.8.2.-]
  ST3GAL1 (128090866): CMP-N-acetylneuraminate-beta-galactosamide- alpha-2,3-sialyltransferase 1 [K00780; EC 2.4.3.2, 2.4.3.4]
  ST3GAL2 (128081745): CMP-N-acetylneuraminate-beta-galactosamide- alpha-2,3-sialyltransferase 2 [K03368; EC 2.4.3.2, 2.4.3.4]

Name of this pathway: Glycosaminoglycan biosynthesis - keratan sulfate - Tympanuchus pallidicinctus (lesser prairie-chicken)
KEGG pathway tpai00533
Class: Metabolism > Glycan biosynthesis and metabolism
